MapMan bin: Coenzyme metabolism > tetrahydrofolate metabolism > tetrahydrofolate (THF) interconversions > 5,10-methylene-THF reductase
Species: Saccharum spontaneum
Database: MapMan bin assignment (PLAZA 5.0)
Identifier: 7.5.7.4
Parent bin: Coenzyme metabolism > tetrahydrofolate metabolism > tetrahydrofolate (THF) interconversions

Genes assigned to this bin (3):
- Sspon.01G0042430-1B
- Sspon.01G0042430-1P
- Sspon.01G0042430-2D
